Organism: Leptospira saintgironsiae. Proteins placed by automatic annotation (unreviewed entries).

Member: phosphatidylglycerol--prolipoprotein diacylglyceryl transferase (EC 2.5.1.145). Genes: lgt (CH362_06015, A0A2M9YE96)
  L-cysteinyl-[prolipoprotein] + a 1,2-diacyl-sn-glycero-3-phospho-(1'-sn-glycerol) = an S-1,2-diacyl-sn-glyceryl-L-cysteinyl-[prolipoprotein] + sn-glycerol 1-phosphate + H(+) [RHEA:56712]

Pathway: lipoprotein biosynthesis (diacylglyceryl transfer) (protein modification) in Leptospira saintgironsiae.
